Pathway: Valine, leucine and isoleucine biosynthesis - Thomasclavelia ramosa
KEGG pathway erm00290
Organism: Thomasclavelia ramosa (Prokaryotes > Bacteria > other Bacillota > Thomasclavelia)
Projected from a reference pathway through KEGG orthologs, so not all of it need apply to this organism.
Class: Metabolism > Amino acid metabolism

[Valine/isoleucine biosynthesis, pyruvate => valine / 2-oxobutanoate => isoleucine (module M00019, complete in this genome)]
(1) Pyruvate => (S)-2-Acetolactate. (S)-2-Acetolactate + CO2 <=> 2 Pyruvate (R00226, EC 2.2.1.6). Catalysed by acetolactate synthase I/II/III large subunit: ilvB (EYR00_14205); acetolactate synthase I/III small subunit: ilvN (EYR00_14235).
(2) (S)-2-Acetolactate <=> 3-Hydroxy-3-methyl-2-oxobutanoic acid (R05071, EC 1.1.1.86). Catalysed by ketol-acid reductoisomerase: ilvC (EYR00_14230).
(3) 3-Hydroxy-3-methyl-2-oxobutanoic acid <=> (R)-2,3-Dihydroxy-3-methylbutanoate. (R)-2,3-Dihydroxy-3-methylbutanoate + NADP+ <=> 3-Hydroxy-3-methyl-2-oxobutanoic acid + NADPH + H+ (R04440, EC 1.1.1.86). Catalysed by ketol-acid reductoisomerase: ilvC.
- Alternative to steps 2-3: (S)-2-Acetolactate => (R)-2,3-Dihydroxy-3-methylbutanoate. (R)-2,3-Dihydroxy-3-methylbutanoate + NADP+ <=> (S)-2-Acetolactate + NADPH + H+ (R04439, EC 1.1.1.86). Catalysed by ketol-acid reductoisomerase: ilvC.
(4) (R)-2,3-Dihydroxy-3-methylbutanoate => 3-Methyl-2-oxobutanoic acid. (R)-2,3-Dihydroxy-3-methylbutanoate <=> 3-Methyl-2-oxobutanoic acid + H2O (R04441, EC 4.2.1.9). Catalysed by dihydroxy-acid dehydratase: ilvD (EYR00_14210), EYR00_06080.
(5) 3-Methyl-2-oxobutanoic acid => L-Valine. L-Valine + 2-Oxoglutarate <=> 3-Methyl-2-oxobutanoic acid + L-Glutamate (R01214, EC 2.6.1.42). Catalysed by branched-chain amino acid aminotransferase: EYR00_07985.
(6) New starting compound: 2-Oxobutanoate => (S)-2-Aceto-2-hydroxybutanoate. Pyruvate + 2-Oxobutanoate <=> (S)-2-Aceto-2-hydroxybutanoate + CO2 (R08648, EC 2.2.1.6). Catalysed by acetolactate synthase I/II/III large subunit: ilvB; acetolactate synthase I/III small subunit: ilvN.
(7) (S)-2-Aceto-2-hydroxybutanoate <=> (R)-3-Hydroxy-3-methyl-2-oxopentanoate (R05069, EC 1.1.1.86). Catalysed by ketol-acid reductoisomerase: ilvC.
(8) (R)-3-Hydroxy-3-methyl-2-oxopentanoate <=> (R)-2,3-Dihydroxy-3-methylpentanoate. (R)-2,3-Dihydroxy-3-methylpentanoate + NADP+ <=> (R)-3-Hydroxy-3-methyl-2-oxopentanoate + NADPH + H+ (R05068, EC 1.1.1.86). Catalysed by ketol-acid reductoisomerase: ilvC.
(9) (R)-2,3-Dihydroxy-3-methylpentanoate => (S)-3-Methyl-2-oxopentanoic acid. (R)-2,3-Dihydroxy-3-methylpentanoate <=> (S)-3-Methyl-2-oxopentanoic acid + H2O (R05070, EC 4.2.1.9). Catalysed by dihydroxy-acid dehydratase: ilvD, EYR00_06080.
(10) (S)-3-Methyl-2-oxopentanoic acid => L-Isoleucine. L-Isoleucine + 2-Oxoglutarate <=> (S)-3-Methyl-2-oxopentanoic acid + L-Glutamate (R02199, EC 2.6.1.42). Catalysed by branched-chain amino acid aminotransferase: EYR00_07985.

[Leucine biosynthesis, 2-oxoisovalerate => 2-oxoisocaproate (module M00432, complete in this genome)]
(1) 3-Methyl-2-oxobutanoic acid + Acetyl-CoA => alpha-Isopropylmalate. alpha-Isopropylmalate + CoA <=> Acetyl-CoA + 3-Methyl-2-oxobutanoic acid + H2O (R01213, EC 2.3.3.13). Catalysed by 2-isopropylmalate synthase: leuA (EYR00_14240).
(2) alpha-Isopropylmalate <=> (2R,3S)-3-Isopropylmalate. alpha-Isopropylmalate <=> 2-Isopropylmaleate + H2O (R03968, EC 4.2.1.33). Catalysed by 3-isopropylmalate/(R)-2-methylmalate dehydratase large subunit: leuC (EYR00_14225); 3-isopropylmalate/(R)-2-methylmalate dehydratase small subunit: leuD (EYR00_14220). Then: (2R,3S)-3-Isopropylmalate <=> 2-Isopropylmaleate + H2O (R04001, EC 4.2.1.33). Catalysed by 3-isopropylmalate/(R)-2-methylmalate dehydratase large subunit: leuC; 3-isopropylmalate/(R)-2-methylmalate dehydratase small subunit: leuD.
(3) (2R,3S)-3-Isopropylmalate => 4-Methyl-2-oxopentanoate. (2R,3S)-3-Isopropylmalate + NAD+ <=> (2S)-2-Isopropyl-3-oxosuccinate + NADH + H+ (R04426, EC 1.1.1.85). Catalysed by 3-isopropylmalate dehydrogenase: leuB (EYR00_14215). Then: 4-Methyl-2-oxopentanoate + CO2 <=> (2S)-2-Isopropyl-3-oxosuccinate (R01652). Non-enzymatic.

[Isoleucine biosynthesis, pyruvate => 2-oxobutanoate (module M00535, partly present)]
(1) Pyruvate => (R)-2-Methylmalate. Reaction R07399. No gene is listed for this step.
(2) (R)-2-Methylmalate => 2-Methylmaleate. (R)-2-Methylmalate <=> 2-Methylmaleate + H2O (R03896, EC 4.2.1.35). Catalysed by 3-isopropylmalate/(R)-2-methylmalate dehydratase large subunit: leuC; 3-isopropylmalate/(R)-2-methylmalate dehydratase small subunit: leuD.
(3) 2-Methylmaleate => D-erythro-3-Methylmalate. 2-Methylmaleate + H2O <=> D-erythro-3-Methylmalate (R03898, EC 4.2.1.35). Catalysed by 3-isopropylmalate/(R)-2-methylmalate dehydratase large subunit: leuC; 3-isopropylmalate/(R)-2-methylmalate dehydratase small subunit: leuD.
(4) D-erythro-3-Methylmalate => 2-Oxobutanoate. 2-Oxobutanoate + CO2 + NADH + H+ <=> D-erythro-3-Methylmalate + NAD+ (R00994, EC 1.1.1.85). Catalysed by 3-isopropylmalate dehydrogenase: leuB.

[Further reactions]
- L-Threonine => 2-Oxobutanoate. L-Threonine <=> 2-Oxobutanoate + Ammonia (R00996, EC 4.3.1.19). Catalysed by threonine dehydratase: EYR00_13210.
- L-Leucine <=> 4-Methyl-2-oxopentanoate. L-Leucine + 2-Oxoglutarate <=> 4-Methyl-2-oxopentanoate + L-Glutamate (R01090, EC 2.6.1.42). Catalysed by branched-chain amino acid aminotransferase: EYR00_07985.

[Compounds on the reference map, across all species]
Pyruvate; Acetyl-CoA; 2-Oxobutanoate; L-Leucine; 3-Methyl-2-oxobutanoic acid; L-Valine; L-Threonine; 4-Methyl-2-oxopentanoate; L-Isoleucine; (S)-3-Methyl-2-oxopentanoic acid; 2-Methylmaleate; alpha-Isopropylmalate; (R)-2-Methylmalate; 2-Isopropylmaleate; 3-Hydroxy-3-methyl-2-oxobutanoic acid; (2S)-2-Isopropyl-3-oxosuccinate; (R)-2,3-Dihydroxy-3-methylbutanoate; (2R,3S)-3-Isopropylmalate; (S)-2-Aceto-2-hydroxybutanoate; (R)-2,3-Dihydroxy-3-methylpentanoate; (S)-2-Acetolactate; D-erythro-3-Methylmalate; (R)-3-Hydroxy-3-methyl-2-oxopentanoate

[Modules complete in this genome]
- Valine/isoleucine biosynthesis, pyruvate => valine / 2-oxobutanoate => isoleucine (M00019)
- Isoleucine biosynthesis, threonine => 2-oxobutanoate => isoleucine (M00570)
- Leucine biosynthesis, 2-oxoisovalerate => 2-oxoisocaproate (M00432)

[Related pathways]
- Glycine, serine and threonine metabolism; Valine, leucine and isoleucine degradation; Pyruvate metabolism
